MapMan bin: Cell cycle > mitosis and meiosis > metaphase to anaphase transition > Anaphase-Promoting Complex/Cyclosome (APC/C)-dependent ubiquitination > APC/C E3 ubiquitin ligase complex > catalytic core subcomplex > APC10 component
Species: Cyanidioschyzon merolae
Database: MapMan bin assignment (Mercator4 X4, Ensembl Plants 39)
Identifier: 13.3.4.1.1.3.2
Parent bin: Cell cycle > mitosis and meiosis > metaphase to anaphase transition > Anaphase-Promoting Complex/Cyclosome (APC/C)-dependent ubiquitination > APC/C E3 ubiquitin ligase complex > catalytic core subcomplex

Genes assigned to this bin (1):
- CYME_CMP321C (similar to anaphase-promoting complex subunit 10)
